Protein biosynthesis > organelle machinery > plastidial ribosome > large ribosomal subunit proteome > component psRPL10 or mtRPL10
Eragrostis curvula, MapMan bin assignment (PLAZA 5.0)

Identifier: 17.7.2.1.8
Parent bin: Protein biosynthesis > organelle machinery > plastidial ribosome > large ribosomal subunit proteome

Genes assigned to this bin (1):
- EJB05_07064
